Abscisic acid (ABA) mediated signaling

Organism: Triticum turgidum
Source: Plant Reactome R-TTU-3899351; GO: abscisic acid-activated signaling pathway (GO:0009738)

Inferred computationally, by protein orthology, from the curated rice pathway; names of forms and residue numbers follow that pathway's proteins.

Parent pathway: ABA biosynthesis and mediated signaling; Response to Drought; HSFA7/ HSFA6B-regulatory network-induced by drought and ABA.; Response to salinity

Steps (the source gives no order; links and order are inferred where one step's product is used by another):

Step 1. SnRK2 + ATP => phospho-SnRK2 + ADP
Inputs: ATP + Homologues of SnRK2-like
Outputs: ADP + Homologues of phospho-SnRK2 like
Compartment: cytosol
Enzyme or catalyst: Homologues of SnRK2-like, protein kinase activity
Where:
  Homologues of SnRK2-like = any of TRITD5Bv1G032970, TRITD5Av1G035270
  Homologues of phospho-SnRK2 like = any of phospho-TRITD5Bv1G032970, phospho-TRITD5Av1G035270
  phospho-TRITD5Bv1G032970: with phosphorylated residue
  phospho-TRITD5Av1G035270: with phosphorylated residue
Leads to: step 3

Step 2. CPK6-like + 6 Ca++ -> activated CPK6-like
Inputs: 4 Ca2+ + Homologues of CPK6 like
Outputs: Activated CPK6 like
Compartment: cytosol
Inhibitors (-): PP2C
Where:
  Homologues of CPK6 like = any of TRITD2Bv1G220540, TRITD2Av1G258190
  Activated CPK6 like = complex of 4 Ca2+, Homologues of CPK6 like
  PP2C = any of Homologues of PP2C-30, TRITD1Bv1G197600, Homologues of PP2C-like
  Homologues of PP2C-30 = any of TRITD4Bv1G128750, TRITD4Av1G042650
  Homologues of PP2C-like = any of TRITD3Bv1G204600, TRITD3Av1G225300
Leads to: step 3

Step 3. SLAC1-like + ATP => phospho-SLAC1-like + ATP
Inputs: ATP [cytosol] + TRITD2Bv1G197100 [plasma membrane]
Outputs: ADP [cytosol] + phospho-TRITD2Bv1G197100 [plasma membrane]
Enzyme or catalyst: Homologues of phospho-SnRK2 like [cytosol], protein kinase activity
Activators (+): Activated CPK6 like [cytosol]
Where:
  phospho-TRITD2Bv1G197100: with phosphorylated residue

Step 4. PP2C and SAPK8 form an PP2C:SAPK8 complex
Inputs: PP2C + Homologues of SnRK2-like
Outputs: PP2C:SnRK2 heterodimer
Compartment: cytosol
Where:
  PP2C:SnRK2 heterodimer = complex of PP2C, Homologues of SnRK2-like

Step 5. KAT1-like + ATP -> phospho-KAT1-like + ADP
Inputs: Homologues of KAT1 like [plasma membrane] + ATP [cytosol]
Outputs: ADP [cytosol] + Homologues of phospho KAT1 like [plasma membrane]
Where:
  Homologues of KAT1 like = any of TRITD6Av1G063550, TRITD6Bv1G072690
  Homologues of phospho KAT1 like = any of phospho-TRITD6Av1G063550, phospho-TRITD6Bv1G072690
  phospho-TRITD6Av1G063550: with phosphorylated residue
  phospho-TRITD6Bv1G072690: with phosphorylated residue

Members (12): TRITD1Bv1G197600, TRITD2Av1G258190, TRITD2Bv1G197100, TRITD2Bv1G220540, TRITD3Av1G225300, TRITD3Bv1G204600, TRITD4Av1G042650, TRITD4Bv1G128750, TRITD5Av1G035270, TRITD5Bv1G032970, TRITD6Av1G063550, TRITD6Bv1G072690